Organism: Flavobacterium chilense. Proteins placed by automatic annotation (unreviewed entries).

Sub-pathway: (S)-3-hydroxy-3-methylglutaryl-CoA from (R)-mevalonate
Step 1 of 1: hydroxymethylglutaryl-CoA reductase (EC 1.1.1.88). Genes: SAMN05444484_10868 (A0A1M7KP56)
  (R)-mevalonate + 2 NAD(+) + CoA = (3S)-3-hydroxy-3-methylglutaryl-CoA + 2 NADH + 2 H(+) [RHEA:14833]

Pathway: (R)-mevalonate degradation (metabolic intermediate metabolism) in Flavobacterium chilense.
